Organism: Desulfuribacillus stibiiarsenatis. Proteins placed by automatic annotation (unreviewed entries).

Other members. Genes: BHU72_09090 (A0A1E5L3C2), BHU72_09100 (A0A1E5L3M3)

Pathway: Fe-Mo cofactor biosynthesis (cofactor biosynthesis) in Desulfuribacillus stibiiarsenatis.
